A KEGG organism pathway
Organism: Otolemur garnettii (small-eared galago) (Eukaryotes > Animals > Mammals > Primates)
Genes are placed on KEGG's reference pathway by orthology. The organism may not use every step.

Interactions and regulation (reference wiring, genes placed by orthology)
- Key: -> activation, -| inhibition, => induced expression, =| repressed expression, --- binding, -+- dissociation, ..> indirect effect, -/- lost interaction, ... state change.
- Corticosterone => PNPLA2 (indirect effect)
- PNPLA2 --- ABHD5
- TSHB/CGA -> TSHR
- TSHR -> 100966244 [GNAS]/100966563 [GNAS]
- 100966244 [GNAS]/100966563 [GNAS] -> ADCY1 group (ADCY1, ADCY2, ADCY3, ADCY4, ADCY5, ADCY6, ADCY7, ADCY8, ADCY9)
- ADCY1 group -> 3',5'-Cyclic AMP
- 3',5'-Cyclic AMP -> PRKACA/PRKACB
- PRKACA/PRKACB -> PLIN1; LIPE (phosphorylation)
- L-Adrenaline -> ADRB1/ADRB2/ADRB3
- ADRB1/ADRB2/ADRB3 -> 100966244 [GNAS]/100966563 [GNAS]
- L-Noradrenaline -> ADRB1/ADRB2/ADRB3
- CIDEC --- PLIN1
- FABP4 --- Fatty acid
- NPPA -> NPR1
- NPR1 -> 3',5'-Cyclic GMP
- 3',5'-Cyclic GMP -> PRKG1/PRKG2
- PRKG1/PRKG2 -> PLIN1; LIPE (phosphorylation)
- INS -> INSR
- INSR -> IRS1/IRS2/IRS4
- INSR -> 100958745 [PLA2G16] (indirect effect)
- INSR =| PNPLA2 (indirect effect)
- 100958745 [PLA2G16] -> Arachidonate
- IRS1/IRS2/IRS4 -> PIK3CB group (PIK3CB, PIK3CD, PIK3CA, PIK3R1, PIK3R3, PIK3R2)
- PIK3CB group -> AKT1/AKT3/AKT2 (indirect effect)
- AKT1/AKT3/AKT2 -> PDE3B
- Adenosine -> ADORA1
- ADORA1 -> GNAI3/GNAI1/GNAI2
- GNAI3/GNAI1/GNAI2 -| ADCY1 group
- Prostaglandin E2 -> PTGER3
- PTGER3 -> GNAI3/GNAI1/GNAI2
- NPY -> NPY1R
- NPY1R -> GNAI3/GNAI1/GNAI2

Genes
- PTGS1 (100965277): prostaglandin G\/H synthase 1 [K00509; EC 1.14.99.1]
- PIK3CB (100947138): phosphatidylinositol 4,5-bisphosphate 3-kinase catalytic subunit beta isoform [K00922; EC 2.7.1.153]
- PIK3CD (100953367): phosphatidylinositol 4,5-bisphosphate 3-kinase catalytic subunit delta isoform [K00922; EC 2.7.1.153]
- PIK3CA (100954109): phosphatidylinositol 4,5-bisphosphate 3-kinase catalytic subunit alpha isoform [K00922; EC 2.7.1.153]
- MGLL (100952436): monoglyceride lipase isoform X2 [K01054; EC 3.1.1.23]
- PIK3R1 (100949858): phosphatidylinositol 3-kinase regulatory subunit alpha isoform X1 [K02649]
- PIK3R3 (100952580): phosphatidylinositol 3-kinase regulatory subunit gamma isoform X2 [K02649]
- PIK3R2 (100956838): phosphatidylinositol 3-kinase regulatory subunit beta isoform X1 [K02649]
- ADRB1 (100940919): beta-1 adrenergic receptor [K04141]
- ADRB2 (100955914): beta-2 adrenergic receptor [K04142]
- ADRB3 (100964485): beta-3 adrenergic receptor [K04143]
- NPY1R (100942942): neuropeptide Y receptor type 1 [K04204]
- TSHR (100965380): thyrotropin receptor [K04249]
- PTGER3 (100948374): prostaglandin E2 receptor EP3 subtype [K04260]
- ADORA1 (100957132): adenosine receptor A1 [K04265]
- PRKACA (100964083): cAMP-dependent protein kinase catalytic subunit alpha isoform X1 [K04345; EC 2.7.11.11]
- PRKACB (100966533): cAMP-dependent protein kinase catalytic subunit beta isoform X1 [K04345; EC 2.7.11.11]
- AKT1 (100945977): RAC-alpha serine/threonine-protein kinase [K04456; EC 2.7.11.1]
- AKT3 (100955276): RAC-gamma serine/threonine-protein kinase [K04456; EC 2.7.11.1]
- AKT2 (100959825): RAC-beta serine/threonine-protein kinase isoform X1 [K04456; EC 2.7.11.1]
- INS (100958310): insulin isoform X1 [K04526]
- INSR (100962237): insulin receptor isoform X3 [K04527; EC 2.7.10.1]
- GNAI3 (100945007): guanine nucleotide-binding protein G(k) subunit alpha [K04630]
- GNAI1 (100962000): guanine nucleotide-binding protein G(i) subunit alpha-1 isoform X2 [K04630]
- GNAI2 (100962114): guanine nucleotide-binding protein G(i) subunit alpha-2 [K04630]
- 100966244: neuroendocrine secretory protein 55 [K04632]
- 100966563: guanine nucleotide-binding protein G(s) subunit alpha isoforms XLas isoform X1 [K04632]
- NPY (100942286): pro-neuropeptide Y [K05232]
- TSHB (100946847): thyrotropin subunit beta [K05251]
- IRS2 (100951299): LOW QUALITY PROTEIN: insulin receptor substrate 2 [K07187]
- LIPE (100952035): hormone-sensitive lipase [K07188; EC 3.1.1.79]
- PRKG1 (100955814): cGMP-dependent protein kinase 1 isoform X1 [K07376; EC 2.7.11.12]
- ADCY1 (100955472): adenylate cyclase type 1 [K08041; EC 4.6.1.1]
- ADCY2 (100941250): LOW QUALITY PROTEIN: adenylate cyclase type 2 [K08042; EC 4.6.1.1]
- ADCY3 (100942592): LOW QUALITY PROTEIN: adenylate cyclase type 3 [K08043; EC 4.6.1.1]
- ADCY4 (100949638): adenylate cyclase type 4 [K08044; EC 4.6.1.1]
- ADCY5 (100942320): LOW QUALITY PROTEIN: adenylate cyclase type 5 [K08045; EC 4.6.1.1]
- ADCY6 (100963748): adenylate cyclase type 6 isoform X2 [K08046; EC 4.6.1.1]
- ADCY7 (100956925): adenylate cyclase type 7 [K08047; EC 4.6.1.1]
- ADCY8 (100952034): adenylate cyclase type 8 isoform X1 [K08048; EC 4.6.1.1]
- ADCY9 (100943767): adenylate cyclase type 9 isoform X2 [K08049; EC 4.6.1.1]
- CGA (100945128): glycoprotein hormones alpha chain [K08522]
- FABP4 (100965138): fatty acid-binding protein 4, adipocyte [K08753]
- PLIN1 (100949659): perilipin-1 [K08768]
- AQP7 (100947826): aquaporin-7 [K08771]
- PTGS2 (100944482): prostaglandin G/H synthase 2 [K11987; EC 1.14.99.1]
- NPR1 (100954576): atrial natriuretic peptide receptor 1 [K12323; EC 4.6.1.2]
- NPPA (100961748): natriuretic peptides A [K12334]
- PDE3B (100961357): cGMP-inhibited 3',5'-cyclic phosphodiesterase B [K13296; EC 3.1.4.17]
- ABHD5 (100946533): 1-acylglycerol-3-phosphate O-acyltransferase ABHD5 [K13699; EC 2.3.1.51]
- IRS1 (100958778): insulin receptor substrate 1 [K16172]
- PNPLA2 (100947855): patatin-like phospholipase domain-containing protein 2 [K16816; EC 3.1.1.3]
- 100958745: HRAS-like suppressor 3 [K16817; EC 3.1.1.32, 3.1.1.4]
- IRS4 (100953605): insulin receptor substrate 4 isoform X2 [K17446]
- PRKG2 (100941256): cGMP-dependent protein kinase 2 isoform X1 [K19477; EC 2.7.11.12]
- CIDEC (100954678): cell death activator CIDE-C [K25878]

This pathway is Regulation of lipolysis in adipocytes - Otolemur garnettii (small-eared galago).
KEGG pathway oga04923
Class: Organismal Systems > Endocrine system
